A KEGG organism pathway
Organism: Chromobacterium paludis (Prokaryotes > Bacteria > Betaproteobacteria > Chromobacterium)
Projected from a reference pathway through KEGG orthologs, so not all of it need apply to this organism.

Reactions:
* Trinitrotoluene => 4-Hydroxylamino-2,6-dinitrotoluene. Trinitrotoluene + 2 NADPH + 2 H+ <=> 4-Hydroxylamino-2,6-dinitrotoluene + 2 NADP+ + H2O (R08014, EC 1.-.-.-). Catalysed by N-ethylmaleimide reductase: FYK34_11910.
* Trinitrotoluene => 4-Hydroxylamino-2,6-dinitrotoluene. Trinitrotoluene + 2 NADH + 2 H+ <=> 4-Hydroxylamino-2,6-dinitrotoluene + 2 NAD+ + H2O (R08017, EC 1.-.-.-). Catalysed by N-ethylmaleimide reductase: FYK34_11910.
* Trinitrotoluene => 2-Hydroxylamino-4,6-dinitrotoluene. Trinitrotoluene + 2 NADH + 2 H+ <=> 2-Hydroxylamino-4,6-dinitrotoluene + 2 NAD+ + H2O (R08042, EC 1.-.-.-). Catalysed by N-ethylmaleimide reductase: FYK34_11910.

Name of this pathway: Nitrotoluene degradation - Chromobacterium paludis
KEGG pathway chrm00633
Class: Metabolism > Xenobiotics biodegradation and metabolism
